10181 (GEMsforTrophicLevels): Chondroitin / heparan sulfate biosynthesis
Organism: Heterocephalus glaber
45 reactions and 48 genes.

reaction | equation | compartment | EC | gene rule | PMID
HMR_7200 | [protein]-L-serine + UDP-xylose => H+ + UDP + Xyl-L-Ser-[protein] | endoplasmic reticulum | 2.4.2.26 | Xylt1 or Xylt2 | -
HMR_7202 | UDP-galactose + Xyl-L-Ser-[protein] => Gal-Xyl-L-Ser-[protein] + H+ + UDP | Golgi apparatus | 2.4.1.133 | B4galt7 or ENSHGLG00000013358 or ENSHGLG00000013698 | -
HMR_7203 | Gal-Xyl-L-Ser-[protein] + UDP-galactose => Gal2-Xyl-L-Ser-[protein] + H+ + UDP | Golgi apparatus | 2.4.1.134 | B3galt6 | -
HMR_7205 | Gal2-Xyl-L-Ser-[protein] + UDP-glucuronate => 3-beta-D-glucuronosyl-3-beta-D-galactosyl-4-beta-D-galactosyl-O-beta-D-xylosylprotein + H+ + UDP | Golgi apparatus | 2.4.1.135 | B3gat2 or B3gat3 or B3gat1 | -
HMR_7206 | 3-beta-D-glucuronosyl-3-beta-D-galactosyl-4-beta-D-galactosyl-O-beta-D-xylosylprotein + UDP-N-acetyl-D-galactosamine => chondroitin sulfate precursor (GalNAc-GlcA-(Gal)2-Xyl-L-Ser (protein)) + H+ + UDP | Golgi apparatus | 2.4.1.174 | Csgalnact2 or ENSHGLG00000008009 or Csgalnact1 | -
HMR_7491 | chondroitin sulfate precursor (GalNAc-GlcA-(Gal)2-Xyl-L-Ser (protein)) + 2 PAPS => chondroitin sulfate A (GalNAc4S-GlcA), B (IdoA2S-GalNAc4S), and E (GalNAc4,6diS-GlcA), precursor 1 + 2 H+ + 2 PAP | Golgi apparatus | 2.8.2.5, 2.8.2.35 | Chst13 or Chst11 or ENSHGLG00000013003 or Chst12 | -
HMR_7492 | chondroitin sulfate A (GalNAc4S-GlcA), B (IdoA2S-GalNAc4S), and E (GalNAc4,6diS-GlcA), precursor 1 + 2 PAPS => chondroitin sulfate E (GalNAc4,6diS-GlcA), precursor 2 + 2 H+ + 2 PAP | Golgi apparatus | 2.8.2.17 | Chst7 | -
HMR_7493 | chondroitin sulfate E (GalNAc4,6diS-GlcA), precursor 2 + UDP-glucuronate => chondroitin sulfate E (GalNAc4,6diS-GlcA), precursor 3 + H+ + UDP | Golgi apparatus | 2.4.1.175, 2.4.1.226 | ENSHGLG00000000413 or ENSHGLG00000001232 or ENSHGLG00000001446 or Chpf2 or Chsy3 or Chsy1 or Chpf | -
HMR_7494 | chondroitin sulfate E (GalNAc4,6diS-GlcA), precursor 3 + UDP-N-acetylglucosamine => chondroitin sulfate E (GalNAc4,6diS-GlcA), precursor 4 + H+ + UDP | Golgi apparatus | 2.4.1.226 | Csgalnact2 or ENSHGLG00000000413 or ENSHGLG00000001232 or ENSHGLG00000001446 or ENSHGLG00000008009 or Chsy3 or Chsy1 or Chpf or Csgalnact1 | -
HMR_7551 | chondroitin sulfate E (GalNAc4,6diS-GlcA), precursor 4 + PAPS => chondroitin sulfate E (GalNAc4,6diS-GlcA), precursor 5a + H+ + PAP | Golgi apparatus | - | Chst13 or Chst11 or ENSHGLG00000013003 or Chst12 | -
HMR_7553 | chondroitin sulfate E (GalNAc4,6diS-GlcA), precursor 5a + PAPS => chondroitin sulfate E (GalNAc4,6diS-GlcA) proteoglycan + H+ + PAP | Golgi apparatus | 2.8.2.17 | Chst7 | -
HMR_7552 | chondroitin sulfate E (GalNAc4,6diS-GlcA), precursor 4 + PAPS => chondroitin sulfate E (GalNAc4,6diS-GlcA), precursor 5b + H+ + PAP | Golgi apparatus | 2.8.2.17, 2.8.2.33 | Chst7 or Chst15 or Chst3 | -
HMR_7554 | chondroitin sulfate E (GalNAc4,6diS-GlcA), precursor 5b + PAPS => chondroitin sulfate E (GalNAc4,6diS-GlcA) proteoglycan + H+ + PAP | Golgi apparatus | - | - | 10956661
HMR_7495 | chondroitin sulfate A (GalNAc4S-GlcA), B (IdoA2S-GalNAc4S), and E (GalNAc4,6diS-GlcA), precursor 1 + UDP-glucuronate => chondroitin sulfate A (GalNAc4S-GlcA) and B (IdoA2S-GalNAc4S), precursor 2 + H+ + UDP | Golgi apparatus | 2.4.1.175, 2.4.1.226 | ENSHGLG00000000413 or ENSHGLG00000001232 or ENSHGLG00000001446 or Chpf2 or Chsy3 or Chsy1 or Chpf | -
HMR_7496 | chondroitin sulfate A (GalNAc4S-GlcA) and B (IdoA2S-GalNAc4S), precursor 2 + UDP-N-acetylglucosamine => chondroitin sulfate A (GalNAc4S-GlcA) and B (IdoA2S-GalNAc4S), precursor 3 + H+ + UDP | Golgi apparatus | 2.4.1.226 | Csgalnact2 or ENSHGLG00000000413 or ENSHGLG00000001232 or ENSHGLG00000001446 or ENSHGLG00000008009 or Chsy3 or Chsy1 or Chpf or Csgalnact1 | -
HMR_7497 | chondroitin sulfate A (GalNAc4S-GlcA) and B (IdoA2S-GalNAc4S), precursor 3 => chondroitin sulfate B (IdoA2S-GalNAc4S), precursor 4 | Golgi apparatus | - | - | -
HMR_7509 | chondroitin sulfate B (IdoA2S-GalNAc4S), precursor 4 + PAPS => chondroitin sulfate B (IdoA2S-GalNAc4s), precursor 5 + H+ + PAP | Golgi apparatus | 2.8.2.5, 2.8.2.35 | Chst13 or Chst11 or ENSHGLG00000013003 or Chst12 | -
HMR_7510 | chondroitin sulfate B (IdoA2S-GalNAc4s), precursor 5 + PAPS => chondroitin sulfate B - dermatan sulfate (IdoA2S-GalNAc4S) proteoglycan + H+ + PAP | Golgi apparatus | 5.1.3.19, 2.8.2.- | Dse or Ust | -
HMR_7498 | chondroitin sulfate A (GalNAc4S-GlcA) and B (IdoA2S-GalNAc4S), precursor 3 + PAPS => chondroitin sulfate A (GalNAc4S-GlcA) proteoglycan + H+ + PAP | Golgi apparatus | - | Chst13 or Chst11 or ENSHGLG00000013003 or Chst12 | -
HMR_7519 | chondroitin sulfate precursor (GalNAc-GlcA-(Gal)2-Xyl-L-Ser (protein)) + 2 PAPS => chondroitin sulfate C (GalNAc6S-GlcA) and D (GlcNAc6S-GlcA2S), precursor 1 + 2 H+ + 2 PAP | Golgi apparatus | 2.8.2.17, 2.8.2.33 | Chst7 or Chst15 or Chst3 | -
HMR_7490 | chondroitin sulfate C (GalNAc6S-GlcA) and D (GlcNAc6S-GlcA2S), precursor 1 + 2 PAPS => chondroitin sulfate E (GalNAc4,6diS-GlcA), precursor 2 + 2 H+ + 2 PAP | Golgi apparatus | - | - | -
HMR_7520 | chondroitin sulfate C (GalNAc6S-GlcA) and D (GlcNAc6S-GlcA2S), precursor 1 + UDP-glucuronate => chondroitin sulfate C (GalNAc6S-GlcA), precursor 2 + H+ + UDP | Golgi apparatus | 2.4.1.175, 2.4.1.226 | ENSHGLG00000000413 or ENSHGLG00000001232 or ENSHGLG00000001446 or Chpf2 or Chsy3 or Chsy1 or Chpf | -
HMR_7521 | chondroitin sulfate C (GalNAc6S-GlcA), precursor 2 + UDP-N-acetylglucosamine => chondroitin sulfate C (GalNAc6S-GlcA), precursor 3 + H+ + UDP | Golgi apparatus | 2.4.1.226 | Csgalnact2 or ENSHGLG00000000413 or ENSHGLG00000001232 or ENSHGLG00000001446 or ENSHGLG00000008009 or Chsy3 or Chsy1 or Chpf or Csgalnact1 | -
HMR_7522 | chondroitin sulfate C (GalNAc6S-GlcA), precursor 3 + PAPS => chondroitin sulfate C (GalNAc6S-GlcA) proteoglycan + H+ + PAP | Golgi apparatus | 2.8.2.17, 2.8.2.33 | Chst7 or Chst15 or Chst3 | -
HMR_7534 | chondroitin sulfate C (GalNAc6S-GlcA) and D (GlcNAc6S-GlcA2S), precursor 1 + PAPS => chondroitin sulfate D (GlcNAc6S-GlcA2S) precursor 2 + H+ + PAP | Golgi apparatus | 2.8.2.- | Ust | -
HMR_7535 | chondroitin sulfate D (GlcNAc6S-GlcA2S) precursor 2 + UDP-glucuronate => chondroitin sulfate D (GlcNAc6S-GlcA2S), precursor 3 + H+ + UDP | Golgi apparatus | 2.4.1.175, 2.4.1.226 | ENSHGLG00000000413 or ENSHGLG00000001232 or ENSHGLG00000001446 or Chpf2 or Chsy3 or Chsy1 or Chpf | -
HMR_7536 | chondroitin sulfate D (GlcNAc6S-GlcA2S), precursor 3 + UDP-N-acetylglucosamine => chondroitin sulfate D (GlcNAc6S-GlcA2S), precursor 4 + H+ + UDP | Golgi apparatus | 2.4.1.226 | Csgalnact2 or ENSHGLG00000000413 or ENSHGLG00000001232 or ENSHGLG00000001446 or ENSHGLG00000008009 or Chsy3 or Chsy1 or Chpf or Csgalnact1 | -
HMR_7537 | chondroitin sulfate D (GlcNAc6S-GlcA2S), precursor 4 + PAPS => chondroitin sulfate D (GlcNAc6S-GlcA2S), precursor 5 + H+ + PAP | Golgi apparatus | 2.8.2.17, 2.8.2.33 | Chst7 or Chst15 or Chst3 | -
HMR_7538 | chondroitin sulfate D (GlcNAc6S-GlcA2S), precursor 5 + PAPS => chondroitin sulfate D (GlcNAc6S-GlcA2S) proteoglycan + H+ + PAP | Golgi apparatus | 2.8.2.- | Ust | -
HMR_7207 | 3-beta-D-glucuronosyl-3-beta-D-galactosyl-4-beta-D-galactosyl-O-beta-D-xylosylprotein + UDP-N-acetylglucosamine => H+ + heparan sulfate, precursor 1 + UDP | Golgi apparatus | 2.4.1.223 | Extl2 or Extl3 | -
HMR_7208 | heparan sulfate, precursor 1 + UDP-glucuronate => H+ + heparan sulfate, precursor 2 + UDP | Golgi apparatus | 2.4.1.224, 2.4.1.225 | Ext1 and Ext2 | -
HMR_7209 | heparan sulfate, precursor 2 + UDP-N-acetylglucosamine => H+ + heparan sulfate, precursor 3 + UDP | Golgi apparatus | 2.4.1.223, 2.4.1.224, 2.4.1.225 | (Ext1 and Ext2) or Extl3 or Extl1 | -
HMR_7210 | heparan sulfate, precursor 3 + UDP-glucuronate => H+ + heparan sulfate, precursor 4 + UDP | Golgi apparatus | 2.4.1.224, 2.4.1.225 | Ext1 and Ext2 | -
HMR_7211 | heparan sulfate, precursor 4 + UDP-N-acetylglucosamine => H+ + heparan sulfate, precursor 5 + UDP | Golgi apparatus | 2.4.1.223, 2.4.1.224, 2.4.1.225 | (Ext1 and Ext2) or Extl3 or Extl1 | -
HMR_7212 | heparan sulfate, precursor 5 + UDP-glucuronate => H+ + heparan sulfate, precursor 6 + UDP | Golgi apparatus | 2.4.1.224, 2.4.1.225 | Ext1 and Ext2 | -
HMR_7213 | heparan sulfate, precursor 6 + UDP-N-acetylglucosamine => H+ + heparan sulfate, precursor 7 + UDP | Golgi apparatus | 2.4.1.223, 2.4.1.224, 2.4.1.225 | (Ext1 and Ext2) or Extl3 or Extl1 | -
HMR_7214 | heparan sulfate, precursor 7 + UDP-glucuronate => H+ + heparan sulfate, precursor 8 + UDP | Golgi apparatus | 2.4.1.224, 2.4.1.225 | Ext1 and Ext2 | -
HMR_7215 | heparan sulfate, precursor 8 + UDP-N-acetylglucosamine => H+ + heparan sulfate, precursor 9 + UDP | Golgi apparatus | 2.4.1.223, 2.4.1.224, 2.4.1.225 | (Ext1 and Ext2) or Extl3 or Extl1 | -
HMR_7216 | 4 H2O + heparan sulfate, precursor 9 + 4 PAPS => 4 acetate + 4 H+ + heparan sulfate, precursor 10 + 4 PAP | Golgi apparatus | 2.8.2.8 | LOC101708542 or LOC101703600 or Ndst1 or Ndst2 | -
HMR_7217 | heparan sulfate, precursor 10 => heparan sulfate, precursor 11 | Golgi apparatus | 5.1.3.17 | Glce | -
HMR_7218 | heparan sulfate, precursor 11 + 2 PAPS => 2 H+ + heparan sulfate, precursor 12 + 2 PAP | Golgi apparatus | 2.8.2.- | Hs2st1 | -
HMR_7219 | heparan sulfate, precursor 12 + 3 PAPS => 3 H+ + heparan sulfate, precursor 13 + 3 PAP | Golgi apparatus | 2.8.2.- | Hs6st3 or Hs6st2 or Hs6st1 | -
HMR_7220 | heparan sulfate, precursor 13 + PAPS => H+ + heparan sulfate, precursor 14 + PAP | Golgi apparatus | 2.8.2.23 | Hs3st5 or ENSHGLG00000015626 or Hs3st1 | -
HMR_7221 | heparan sulfate, precursor 14 + PAPS => H+ + heparan sulfate, precursor 15 + PAP | Golgi apparatus | 2.8.2.23, 2.8.2.29 | Hs3st5 or Hs3st2 or ENSHGLG00000015626 | -
HMR_7222 | heparan sulfate, precursor 15 + PAPS => H+ + heparan sulfate proteoglycan + PAP | Golgi apparatus | 2.8.2.23, 2.8.2.30 | Hs3st3b1 or Hs3st5 or Hs3st6 or ENSHGLG00000015626 or Hs3st1 | -

Genes: Xylt1, Xylt2, B4galt7, ENSHGLG00000013358, ENSHGLG00000013698, B3galt6, B3gat2, B3gat3, B3gat1, Csgalnact2, ENSHGLG00000008009, Csgalnact1, Extl2, Extl3, Ext1, Ext2, Extl1, LOC101708542, LOC101703600, Ndst1, Ndst2, Glce, Hs2st1, Hs6st3, Hs6st2, Hs6st1, Hs3st5, ENSHGLG00000015626, Hs3st1, Hs3st2, Hs3st3b1, Hs3st6, Chst13, Chst11, ENSHGLG00000013003, Chst12, Chst7, ENSHGLG00000000413, ENSHGLG00000001232, ENSHGLG00000001446, Chpf2, Chsy3, Chsy1, Chpf, Dse, Ust, Chst15, Chst3